# Amino acid metabolism > biosynthesis > shikimate family > phenylalanine and tyrosine

Organism: Allium sativum
Source: MapMan bin assignment (PLAZA 5.0)

Amino acid metabolism > biosynthesis > shikimate family > phenylalanine and tyrosine > chorismate mutase (6):
- Asa1G00824
- Asa1G00825
- Asa3G04192
- Asa3G04193
- Asa5G04901
- Asa7G05361

Amino acid metabolism > biosynthesis > shikimate family > phenylalanine and tyrosine > prephenate aminotransferase (PPA-AT) (1):
- Asa4G06270

Amino acid metabolism > biosynthesis > shikimate family > phenylalanine and tyrosine > arogenate dehydrogenase (ADH) (6):
- Asa2G04157
- Asa5G02577
- Asa0G01710
- Asa5G02563
- Asa3G03019
- Asa3G00816

Amino acid metabolism > biosynthesis > shikimate family > phenylalanine and tyrosine > arogenate dehydratase (ADT) (8):
- Asa6G01190
- Asa2G05174
- Asa6G01191
- Asa2G00850
- Asa2G03634
- Asa2G05171
- Asa7G02973
- Asa2G01563

Identifier: 4.1.5.2
Parent bin: Amino acid metabolism > biosynthesis > shikimate family
Child terms with annotated genes: Amino acid metabolism > biosynthesis > shikimate family > phenylalanine and tyrosine > chorismate mutase (6); Amino acid metabolism > biosynthesis > shikimate family > phenylalanine and tyrosine > prephenate aminotransferase (PPA-AT) (1); Amino acid metabolism > biosynthesis > shikimate family > phenylalanine and tyrosine > arogenate dehydrogenase (ADH) (6); Amino acid metabolism > biosynthesis > shikimate family > phenylalanine and tyrosine > arogenate dehydratase (ADT) (8)
